# Phytohormone action > abscisic acid > perception and signalling > receptor activities > regulatory phosphatase positive regulator (EAR1)

Organism: Acer truncatum
Source: MapMan bin assignment (PLAZA 5.0)

Genes assigned to this bin (2):
- Atru.chr3.3102
- Atru.chr5.1433

Identifier: 11.1.2.1.3
Parent bin: Phytohormone action > abscisic acid > perception and signalling > receptor activities
